One subsystem of Gut microbiome atlas model msp_2211, a genome-scale metabolic model of unclassified Ruminococcus (metagenomic species pangenome msp_2211): 7 reactions.
The model file names no subsystems; reactions are grouped by the subsystem or pathway that their identifiers have in BiGG, VMH, KEGG or MetaCyc, so a group may be only a fragment of its pathway.

- NADPH + H+ + 5-10-Methylenetetrahydrofolate -> NADP + 5-Methyltetrahydrofolate in the cytosol. 5-methyltetrahydrofolate:NADP+ oxidoreductase (EC 1.5.1.20, 1.7.99.5), no gene assigned.
- ATP + 5-Formyltetrahydrofolate -> ADP + Phosphate + 5-10-Methenyltetrahydrofolate in the cytosol. 5-Formyltetrahydrofolate cyclo-ligase (ADP-forming) (EC 6.3.3.2), no gene assigned.
- H2O + 5-10-Methenyltetrahydrofolate + GAR -> 2 H+ + Tetrahydrofolate + N-Formyl-GAR in the cytosol. rxn03005 (EC 2.1.2.2), no gene assigned.
- ATP + Formate + Tetrahydrofolate -> ADP + Phosphate + 10-Formyltetrahydrofolate in the cytosol. Formate:tetrahydrofolate ligase (ADP-forming) (EC 3.5.4.9, 6.3.4.3), no gene assigned.
- 10-Formyltetrahydrofolate + L-Methionyl-tRNA -> H+ + Tetrahydrofolate + N-Formylmethionyl-tRNA in the cytosol. 10-Formyltetrahydrofolate:L-methionyl-tRNA N-formyltransferase (EC 2.1.2.9), no gene assigned.
- 2 NAD + Tetrahydrofolate <-> 2 NADH + 2 H+ + Folate in the cytosol. 5,6,7,8-Tetrahydrofolate:NAD+ oxidoreductase (EC 1.5.1.3), no gene assigned.
- NADH + H+ + 5-10-Methylenetetrahydrofolate -> NAD + 5-Methyltetrahydrofolate in the cytosol. 5-methyltetrahydrofolate:NAD+ oxidoreductase (EC 1.5.1.20), no gene assigned.

Subsystem: One carbon pool by folate